One subsystem of Path2Models BMID000000141556, a genome-scale metabolic model of Bradyrhizobium sp. S23321: 15 reactions and 12 genes.
The model assigns no subsystems; reactions are grouped by the KEGG pathway of their KEGG reaction, so a group may be only a fragment of its pathway. Arrows are two-way because the pipeline did not curate directions.

- D-glycero-beta-D-manno-heptose 1,7-bisphosphate + H2O <-> D-glycero-beta-D-manno-heptose 1-phosphate + phosphate in the intracellular. D-glycero-beta-D-manno-heptose 1,7-bisphosphate 7-phosphohydrolase (EC 3.1.3.82), encoded by S23_22720.
- H(+) + D-glycero-beta-D-manno-heptose 1-phosphate + ATP <-> diphosphate(3-) + ADP-D-glycero-D-manno-heptose(2-) in the intracellular. ATP:D-glycero-beta-D-manno-heptose 1-phosphate adenylyltransferase (EC 2.7.7.70), encoded by S23_23280.
- ADP-D-glycero-D-manno-heptose(2-) <-> ADP-L-glycero-beta-D-manno-heptose in the intracellular. ADP-D-glycero-D-manno-heptose 6-epimerase (EC 5.1.3.20), encoded by S23_23270.
- H(+) + diphosphate(3-) + CMP-3-deoxy-D-manno-octulosonate <-> CTP(3-) + 3-deoxy-D-manno-octulosonate in the intracellular. CTP:3-deoxy-D-manno-octulosonate cytidylyltransferase (EC 2.7.7.38), encoded by S23_09830.
- H(+) + D-glycero-beta-D-manno-heptose 1,7-bisphosphate + ADP <-> D-glycero-beta-D-manno-heptose 7-phosphate + ATP in the intracellular. ATP:D-glycero-beta-D-manno-heptose 7-phosphate 1-phosphotransferase (EC 2.7.1.167), encoded by S23_23280.
- (KDO)2-(lauroyl)-lipid IVA + holo-[acyl-carrier protein] <-> a dodecanoyl-[acp] + (KDO)2-lipid IVA in the intracellular. R05146 (EC 2.3.1.-), encoded by S23_44420.
- H(+) + CMP + (KDO)2-lipid IVA <-> (KDO)-lipid IVA + CMP-3-deoxy-D-manno-octulosonate in the intracellular. CMP-3-deoxy-D-manno-oct-2-ulosonate:(KDO)-lipid IVA 3-deoxy-D-manno-oct-2-ulosonate transferase (EC 2.4.99.13), encoded by S23_61420.
- H(+) + (KDO)-lipid IVA + CMP <-> lipid IVA(4-) + CMP-3-deoxy-D-manno-octulosonate in the intracellular. CMP-3-deoxy-D-manno-oct-2-ulosonate:lipid IVA 3-deoxy-D-manno-oct-2-ulosonate transferase (EC 2.4.99.12), encoded by S23_61420.
- H(+) + lipid IVA(4-) + ADP <-> lipid A disaccharide + ATP in the intracellular. ATP:2,3,2',3'-tetrakis(3-hydroxytetradecanoyl)-D-glucosaminyl-beta-D-1,6-glucosaminyl-alpha-phosphate 4-O'-phosphotransferase (EC 2.7.1.130), encoded by S23_61410.
- H(+) + lipid A disaccharide + UDP <-> UDP-2,3-bis(3-hydroxytetradecanoyl)-D-glucosamine(2-) + lipid X(2-) in the intracellular. UDP-2,3-bis(3-hydroxytetradecanoyl)glucosamine:2,3-bis-(3-hydroxytetradecanoyl)-alpha-D-glucosaminyl-1-phosphate 2,3-bis(3-hydroxytetradecanoyl)-glucosaminyltransferase (EC 2.4.1.182), encoded by S23_33410.
- UDP-2,3-bis(3-hydroxytetradecanoyl)-D-glucosamine(2-) + holo-[acyl-carrier protein] <-> (3R)-3-Hydroxytetradecanoyl-[acyl-carrier protein] + UDP-3-O-[(3R)-3-hydroxytetradecanoyl]-D-glucosamine(1-) in the intracellular. (3R)-3-hydroxymyristoyl-[acyl-carrier protein]:UDP-3-O-[(3R)-3-hydroxymyristoyl]-alpha-D-glucosamine N-acetyltransferase (EC 2.3.1.191), encoded by S23_33360.
- UDP-3-O-[(3R)-3-hydroxytetradecanoyl]-N-acetyl-alpha-D-glucosamine + holo-[acyl-carrier protein] <-> (3R)-3-Hydroxytetradecanoyl-[acyl-carrier protein] + UDP-N-acetyl-alpha-D-glucosamine(2-) in the intracellular. (R)-3-Hydroxytetradecanoly-[acyl-carrier-protein]:UDP-N-acetyl-glucosamine 3-O-(3-hydroxytetradecanoyl)transferase (EC 2.3.1.129), encoded by S23_33390.
- H2O + UDP-3-O-[(3R)-3-hydroxytetradecanoyl]-N-acetyl-alpha-D-glucosamine <-> UDP-3-O-[(3R)-3-hydroxytetradecanoyl]-D-glucosamine(1-) + acetate in the intracellular. UDP-3-O-[(3R)-3-hydroxymyristoyl]-N-acetylglucosamine amidohydrolase (EC 3.5.1.108), encoded by S23_17260.
- D-arabinose 5-phosphate + H2O + phosphoenolpyruvate <-> 8-phosphonato-3-deoxy-D-manno-oct-2-ulosonate(3-) + phosphate in the intracellular. phosphoenolpyruvate:D-arabinose-5-phosphate C-(1-carboxyvinyl)transferase (phosphate-hydrolysing, 2-carboxy-2-oxoethyl-forming) (EC 2.5.1.55, 4.1.2.16), encoded by S23_33710.
- H2O + D-glycero-alpha-D-manno-heptose 1,7-bisphosphate <-> D-glycero-alpha-D-manno-heptose 1-phosphate + phosphate in the intracellular. D-glycero-alpha-D-manno-heptose 1,7-bisphosphate 7-phosphohydrolase (EC 3.1.3.83), encoded by S23_22720.

Subsystem: Lipopolysaccharide biosynthesis